# Teichoic acid biosynthesis - Comamonas testosteroni TK102
KEGG pathway ctes00552
Organism: Comamonas testosteroni TK102 (Prokaryotes > Bacteria > Betaproteobacteria > Comamonas)
Derived from the reference map by orthology, which does not show that the pathway is active here.
Only part of this genome's gene assignments is listed here.
Class: Metabolism > Glycan biosynthesis and metabolism

Teichoic acids (TAs) are a class of cell surface glycopolymers found in the cell wall of Gram-positive bacteria. They are anionic polymers consisting of glycerol phosphate (GroP) or ribitol phosphate (RboP) repeat units linked by phosphodiester bonds. There are two types of teichoic acids: wall teichoic acid (WTA), which is attached to peptidoglycan by a disaccharide linkage unit, and lipoteichoic acid (LTA), which is attached to the plasma membrane by the Glc-DAG anchor. The repat units of both WTA and LTA may further be modified by glycosyl residues and/or D-alanine esters, generating structural variations.

## Reactions
- di-trans,poly-cis-Undecaprenyl diphosphate => di-trans,poly-cis-Undecaprenyl phosphate. di-trans,poly-cis-Undecaprenyl diphosphate + H2O <=> di-trans,poly-cis-Undecaprenyl phosphate + Orthophosphate (R05627, EC 3.6.1.27). Catalysed by undecaprenyl-diphosphatase: O987_20710; undecaprenyl-diphosphatase: O987_27400.
